Vitamin A and carotenoid metabolism
Organism: Bos taurus. WikiPathways WP716.
This pathway was inferred from Homo sapiens pathway WP716.gpml (WP716_r138417) with a 98.0% conversion rate.
Classified as: retinol metabolic pathway; retinal pigment epithelial cell; enterocyte; vitamin A and metabolites signaling pathway; metabolic pathway of cofactors, vitamins, nutrients

This pathway is about carotenoid and vitamin A metabolism. The initial version was created by the NuGO focusteam on Carotenoid metabolism. It was used to test a text mining workflow which added some additional entities (see Waagmeester et al. 2009 [1).

Interactions (the order is not curated; it follows the arrows of the diagram):
1. Betacarotene is linked to Betacarotene
2. Betacarotene => Retinal Vitamin A aldehyde (catalysed by BCO1; Rhea 32888)
3. Retinal Vitamin A aldehyde -> Retinol Vitamin A (with SDR16C5)
4. Retinol Vitamin A -> Retinyl ester (with LRAT)
5. RE + dietary lipids -> Retinyl ester
6. Retinyl ester -> All-trans retinol vitamin A (with (DGAT1, LRAT, AWAT2))
7. Retinyl ester -> 11-cis-Retinol (with RPE65)
8. All-trans retinol vitamin A -> All-trans retinal (with DHRS3)
9. All-trans retinol vitamin A -> Retinyl ester
10. All-trans retinol vitamin A => 9-cis-Retinol (Rhea 55349)
11. All-trans retinol vitamin A => All-trans-13,14-dihydroretinol (catalysed by RETSAT; Rhea 19195; PMID 15358783)
12. All-trans retinal -> All-trans retinol vitamin A
13. All-trans retinal => All-trans retinoic acid Vitamin A acid (catalysed by (ALDH1A1, ALDH1A2, ALDH1A3); Rhea 42081)
14. All-trans retinoic acid Vitamin A acid => 4-oxo-Retinoic acid (catalysed by (CYP26B1, CYP2E1, CYP26A1))
15. 9-cis-Retinol -> 9-cis-Retinal
16. 9-cis-Retinal => 9-cis-Retinoic acid (catalysed by (ALDH1A1, ALDH1A2, ALDH1A3); Rhea 42085)
17. 9-cis-Retinal -> 9-cis-Retinol
18. All-trans-13,14-dihydroretinol => 13,14 dihydroretinal (PMID 15911617)
19. 13,14 dihydroretinal -> All-trans-13,14-dihydroretinol
20. 13,14 dihydroretinal => 13,14-dihydroretinoic acid (PMID 15911617)
21. 13,14-dihydroretinoic acid => 4-oxo-13,14-dihydroretinoic acid (catalysed by (CYP26B1, CYP2E1, CYP26A1); PMID 15911617)
22. 11-cis-Retinol -> 11-cis-Retinal (with (RDH5, RDH12))
23. Retinol Vitamin A is linked to Retinol Vitamin A
24. Betacarotene is linked to Betacarotene (with SCARB1)
25. Betacarotene => Beta 10' apocarotenal (catalysed by BCO2; Rhea 26390)
26. Betacarotene => All-trans retinal (catalysed by BCO1; Rhea 32888)
27. Beta 10' apocarotenal -> All-trans retinal (with BCO1; dashed line)
28. Canthaxanthin -| BCO1
29. Lycopene -| BCO1
30. (RARA, RXRB, RXRA, RARG, RXRG, RARB) -> MAPK1 (dashed line)
31. CYP26A1 -> (RARA, RXRB, RXRA, RARG, RXRG, RARB)
32. (RARA, RXRB, RXRA, RARG, RXRG, RARB) -> PPAR pathways
33. (RARA, RXRB, RXRA, RARG, RXRG, RARB) -> (CYP26B1, CYP2E1, CYP26A1)
34. (RARA, RXRB, RXRA, RARG, RXRG, RARB) -> SULT1A1

Also drawn, without a connecting line: Lutein; ABCG5; NPC1L1; SCARB1; CD36 (LOC518526); ABCG8; LPL; Beta-cryptoxanthin; Alpha-carotene; Zeaxanthin; Astaxanthin; Vitamin D3; Violaxanthin; ADH1C; ADH4; RDH5; RDH8; RDH10; RDH12; ALDH1A1; SULT2B1; ALDH1A2; RLBP1; ALDH1A3; RBP1; CRABP1; RBP2; CRABP2; RBP4; RBP7

Genes and proteins (43): BCO1, DGAT1, RBP7, ALDH1A1, RARA, ALDH1A2, ABCG8, RDH12, RDH5, DHRS3, CYP26B1, NPC1L1, ALDH1A3, ABCG5, LPL, CYP2E1, RPE65, BCO2, MAPK1, SCARB1, SULT2B1, LRAT, RXRB, RDH10, RETSAT, RBP1, RXRA, ADH4, SULT1A1, CYP26A1, AWAT2, LOC518526, RARG, RDH8, ADH1C, RXRG, CRABP2, CRABP1, RLBP1, RBP2, RBP4, RARB, SDR16C5

Metabolites: Betacarotene, Retinol Vitamin A, 4-oxo-13,14-dihydroretinoic acid, 11-cis-Retinol, All-trans retinol vitamin A, 4-oxo-Retinoic acid, Beta-cryptoxanthin, Zeaxanthin, Lutein, 11-cis-Retinal, Lycopene, Retinyl ester, All-trans retinal, All-trans-13,14-dihydroretinol, 9-cis-Retinal, Vitamin D3, All-trans retinoic acid Vitamin A acid, Violaxanthin, 13,14 dihydroretinal, Canthaxanthin, 13,14-dihydroretinoic acid, 9-cis-Retinoic acid, Astaxanthin, 9-cis-Retinol, Alpha-carotene, Beta 10' apocarotenal, Retinal Vitamin A aldehyde

Diagram labels: Diet; Legend; ROL: Retinol RA: Retinoic acid RE: Retinyl ester RPE: Retinal pigment epithelium; chylomicron; Enterocyte; RE + dietary lipids; Blood; Nucleus; Nuclear receptors; Retinal pigment epithelium specific; Cytochrome P450 family; 11-cis binding protein; Gap junction communication; ROL-binding proteins; RA-binding proteins; Rhodopsin formation
Notes on components:
- DGAT1: "ARAT" originally
- BCO2: "Bcdo2" originally
- AWAT2: "Awat" originally
- BCO1: "Bcmo1" originally
- ADH1C: "Adh1" originally
- SDR16C5: "Retinol dehydrogenases" originally
Literature for components:
- Zeaxanthin: PMID 3372162, 1444060
- Lutein: PMID 3372162, 1595584, 1416048
- RETSAT: PMID 18289917
- Vitamin D3: PMID 9627692, 10227052, 11585356, 3019190
- Alpha-carotene: PMID 8017322, 12937841, 8878137, 9453379, 12806616, 8948389
References:
- Torma H et al. (1996) Vitamin D analogs affect the uptake and metabolism of retinol by human epidermal keratinocytes in culture. J Investig Dermatol Symp Proc. PMID 9627692
- Sun Y et al. (2008) Identification and characterization of a novel mouse peroxisome proliferator-activated receptor alpha-regulated and starvation-induced gene, Ppsig. Int J Biochem Cell Biol. PMID 18289917
- Moise AR et al. (2004) Identification of all-trans-retinol:all-trans-13,14-dihydroretinol saturase. J Biol Chem. PMID 15358783
- Micozzi MS et al. (1992) Plasma carotenoid response to chronic intake of selected foods and beta-carotene supplements in men. Am J Clin Nutr. PMID 1595584
- Bendich A et al. (1989) Biological actions of carotenoids. FASEB J. PMID 2656356
- Sies H et al. (1992) Antioxidant functions of vitamins. Vitamins E and C, beta-carotene, and other carotenoids. Ann N Y Acad Sci. PMID 1444060
- Olmedilla B et al. (1994) Seasonal and sex-related variations in six serum carotenoids, retinol, and alpha-tocopherol. Am J Clin Nutr. PMID 8017322
- Amir H et al. (1999) Lycopene and 1,25-dihydroxyvitamin D3 cooperate in the inhibition of cell cycle progression and induction of differentiation in HL-60 leukemic cells. Nutr Cancer. PMID 10227052
- Johansson S et al. (2001) Vitamin A antagonizes calcium response to vitamin D in man. J Bone Miner Res. PMID 11585356
- Moise AR et al. (2005) Metabolism and transactivation activity of 13,14-dihydroretinoic acid. J Biol Chem. PMID 15911617
- Balmer JE et al. (2002) Gene expression regulation by retinoic acid. J Lipid Res. PMID 12401878
- Ruhl CE et al. (2003) Relation of elevated serum alanine aminotransferase activity with iron and antioxidant levels in the United States. Gastroenterology. PMID 12806616
- Hidiroglou M et al. (1986) Interrelationships among liposoluble vitamins in ruminants. Am J Vet Res. PMID 3019190
- Khachik F et al. (1992) Separation and identification of carotenoids and their oxidation products in the extracts of human plasma. Anal Chem. PMID 1416048
- Handelman GJ et al. (1988) Carotenoids in the human macula and whole retina. Invest Ophthalmol Vis Sci. PMID 3372162
- Waagmeester A et al. (2009) Pathway enrichment based on text mining and its validation on carotenoid and vitamin A metabolism. OMICS. PMID 19715393
- VandenLangenberg GM et al. (1996) Influence of using different sources of carotenoid data in epidemiologic studies. J Am Diet Assoc. PMID 8948389
- Boosalis MG et al. (1996) Acute phase response and plasma carotenoid concentrations in older women: findings from the nun study. Nutrition. PMID 8878137
- Huet F et al. (1997) Vitamin A deficiency and nocturnal vision in teenagers with cystic fibrosis. Eur J Pediatr. PMID 9453379
- Czeczuga-Semeniuk E et al. (2003) Preliminary identification of carotenoids in malignant and benign neoplasms of the breast and surrounding fatty tissue. Neoplasma. PMID 12937841